A KEGG organism pathway
Organism: Neogale vison (American mink) (Eukaryotes > Animals > Mammals > Carnivora)
Projected from a reference pathway through KEGG orthologs, so not all of it need apply to this organism.

Interactions and regulation (reference wiring, genes placed by orthology):
  Key: -> activation, -| inhibition, => induced expression, =| repressed expression, --- binding, -+- dissociation, ..> indirect effect, -/- lost interaction, ... state change.
  L-Glutamate -> GRM2/GRM3
  GRM2/GRM3 -> GNAI3/GNAI1/GNAI2
  GNAI3/GNAI1/GNAI2 -| ADCY5
  ADCY5 -> 3',5'-Cyclic AMP
  3',5'-Cyclic AMP -> PRKACB/PRKACA
  Dopamine -> DRD1; DRD2
  DRD2 -> GNAI3/GNAI1/GNAI2
  DRD1 -> 122915932 [GNAS]/122915933 [GNAS]
  122915932 [GNAS]/122915933 [GNAS] -> ADCY5
  Cocaine (USP) -| SLC6A3
  PRKACB/PRKACA -> CREB1 group (CREB1, ATF2, ATF4, CREB3L2, CREB3L3, CREB3L1, CREB3, CREB3L4, CREB5, ATF6B)
  CREB1 group => PDYN; BDNF
  GPSM1 -| GNAI3/GNAI1/GNAI2
  RGS9 -| GNAI3/GNAI1/GNAI2
  GRIN1 group (GRIN1, GRIN2A, GRIN2B, GRIN2C, GRIN2D, GRIN3A, GRIN3B) --- DLG4
  CDK5R1 --- CDK5
  CDK5 -> DLG4; PPP1R1B (phosphorylation)
  PPP1R1B -| PRKACB/PRKACA
  the complex of JUN + FOSB => GRIA2; NFKB1/RELA; CDK5

Genes:
  122896959: amine oxidase [flavin-containing] A [K00274; EC 1.4.3.4]
  MAOB (122897259): amine oxidase [flavin-containing] B isoform X1 [K00274; EC 1.4.3.4]
  TH (122914591): tyrosine 3-monooxygenase [K00501; EC 1.14.16.2]
  DDC (122904652): aromatic-L-amino-acid decarboxylase [K01593; EC 4.1.1.28, 4.1.1.105]
  CDK5 (122904179): cyclin-dependent-like kinase 5 [K02090; EC 2.7.11.22]
  NFKB1 (122889330): nuclear factor NF-kappa-B p105 subunit isoform X1 [K02580]
  DRD1 (122892614): D(1A) dopamine receptor [K04144]
  DRD2 (122913972): dopamine receptor D2 [K04145]
  PRKACB (122900129): cAMP-dependent protein kinase catalytic subunit beta isoform X1 [K04345; EC 2.7.11.11]
  PRKACA (122909651): cAMP-dependent protein kinase catalytic subunit alpha [K04345; EC 2.7.11.11]
  BDNF (122912801): brain-derived neurotrophic factor isoform X1 [K04355]
  ATF4 (122891883): cyclic AMP-dependent transcription factor ATF-4 [K04374]
  JUN (122900023): transcription factor AP-1 [K04448]
  ATF2 (122902614): cyclic AMP-dependent transcription factor ATF-2 isoform X1 [K04450]
  GRM2 (122909379): metabotropic glutamate receptor 2 [K04605]
  GRM3 (122904770): metabotropic glutamate receptor 3 [K04606]
  GNAI3 (122900295): guanine nucleotide-binding protein G(i) subunit alpha-3 [K04630]
  GNAI1 (122904758): guanine nucleotide-binding protein G(i) subunit alpha-1 isoform X1 [K04630]
  GNAI2 (122909406): guanine nucleotide-binding protein G(i) subunit alpha-2 [K04630]
  122915932: guanine nucleotide-binding protein G(s) subunit alpha [K04632]
  122915933: guanine nucleotide-binding protein G(s) subunit alpha [K04632]
  RELA (122913121): transcription factor p65 [K04735]
  SLC6A3 (122902425): sodium-dependent dopamine transporter [K05036]
  GRIA2 (122889500): glutamate receptor 2 isoform X1 [K05198]
  GRIN1 (122917067): glutamate receptor ionotropic, NMDA 1 isoform X1 [K05208]
  GRIN2A (122895385): glutamate receptor ionotropic, NMDA 2A isoform X1 [K05209]
  GRIN2B (122891466): glutamate receptor ionotropic, NMDA 2B [K05210]
  GRIN2C (122907539): glutamate receptor ionotropic, NMDA 2C isoform X1 [K05211]
  GRIN2D (122911876): glutamate receptor ionotropic, NMDA 2D [K05212]
  GRIN3A (122917392): glutamate receptor ionotropic, NMDA 3A isoform X1 [K05213]
  GRIN3B (122909954): glutamate receptor ionotropic, NMDA 3B [K05214]
  CREB1 (122902244): cyclic AMP-responsive element-binding protein 1 isoform X1 [K05870]
  ADCY5 (122908870): adenylate cyclase type 5 isoform X1 [K08045; EC 4.6.1.1]
  SLC18A2 (122901149): synaptic vesicular amine transporter [K08155]
  SLC18A1 (122919241): chromaffin granule amine transporter [K08155]
  FOSB (122911941): protein fosB isoform X1 [K09029]
  CREB5 (122904940): cyclic AMP-responsive element-binding protein 5 isoform X1 [K09047]
  CREB3L2 (122905111): cyclic AMP-responsive element-binding protein 3-like protein 2 isoform X1 [K09048]
  CREB3L3 (122910819): cyclic AMP-responsive element-binding protein 3-like protein 3 isoform X1 [K09048]
  CREB3L1 (122912878): cyclic AMP-responsive element-binding protein 3-like protein 1 [K09048]
  CREB3 (122917481): cyclic AMP-responsive element-binding protein 3 isoform X1 [K09048]
  CREB3L4 (122918221): cyclic AMP-responsive element-binding protein 3-like protein 4 isoform X1 [K09048]
  ATF6B (122911345): cyclic AMP-dependent transcription factor ATF-6 beta [K09049]
  CDK5R1 (122906451): cyclin-dependent kinase 5 activator 1 [K11716]
  DLG4 (122906683): disks large homolog 4 isoform X1 [K11828]
  RGS9 (122906057): regulator of G-protein signaling 9 [K13765]
  PPP1R1B (122907630): protein phosphatase 1 regulatory subunit 1B [K15494]
  GPSM1 (122917123): G-protein signaling modulator 1 [K15839]
  PDYN (122916197): proenkephalin-B [K15840]

Name of this pathway: Cocaine addiction - Neogale vison (American mink)
KEGG pathway nvs05030
Class: Human Diseases > Substance dependence
